N(7)-methylguanine-tRNA biosynthesis in Flavipsychrobacter stenotrophus

Class: tRNA modification. Proteins placed by automatic annotation (unreviewed entries).

Member: tRNA (guanine(46)-N(7))-methyltransferase (EC 2.1.1.33). Genes: trmB (CJD36_020850, A0A2S7SQ71)
  guanosine(46) in tRNA + S-adenosyl-L-methionine = N(7)-methylguanosine(46) in tRNA + S-adenosyl-L-homocysteine [RHEA:42708]
